Streptococcus pyogenes NCTC8300
===============================

Carbohydrate-active enzymes of this genome, by CAZy family (locus or protein name [GenBank protein]).
Taxonomy ID: 1314
Lineage: cellular organisms; Bacteria; Bacillati; Bacillota; Bacilli; Lactobacillales; Streptococcaceae; Streptococcus
Glycoside Hydrolases (GH) in 24 proteins; GlycosylTransferases (GT) in 15 proteins; Polysaccharide Lyases (PL) in 4 proteins; Carbohydrate Esterases (CE) in 2 proteins; Carbohydrate-Binding Modules (CBM) in 3 proteins

GH1
  NCTC8300_00561 (GmuD) [SQF01672.1]
  NCTC8300_01301 (Bgla_2) [SQF02389.1]
  NCTC8300_00731 (Bgla_1) [SQF01839.1]
  NCTC8300_01563 (LacG) [SQF02642.1]
GH2
  NCTC8300_00569 (LacZ) [SQF01680.1]
GH13
  NCTC8300_01605 (DexB) [SQF02683.1]
  NCTC8300_01703 (DexS) [SQF02777.1]
GH18
  NCTC8300_00381 (EndoS) [SQF01507.1]
GH23
  NCTC8300_00865 [SQF01970.1]
GH25
  NCTC8300_01281 (Amid_2) [SQF02370.1]
  NCTC8300_00994 [SQF02094.1]
GH32
  NCTC8300_00379 (ScrB) [SQF01505.1]
GH38
  NCTC8300_00557 (MngB) [SQF01668.1]
GH73
  NCTC8300_01118 (Mur1.2) [SQF02214.1]
  NCTC8300_01405 (Amid9) [SQF02492.1]
  NCTC8300_00413 (Amid_1) [SQF01539.1]
  NCTC8300_01119 [SQF02215.1]
GH77
  NCTC8300_00755 (MalQ) [SQF01863.1]
GH84
  NCTC8300_00560 (HyL) [SQF01671.1]
GH88
  NCTC8300_01260 (UgL) [SQF02350.1]
GH125
  NCTC8300_00558 [SQF01669.1]
GH170
  NCTC8300_00732 [SQF01840.1]
GHnc
  NCTC8300_01760 (IsaA) [SQF02834.1]
GT2
  NCTC8300_01768 (HasA) [SQF02842.1]
  NCTC8300_01173 (ArnC) [SQF02266.1]
  NCTC8300_01179 (RgpbC) [SQF02272.1]
  NCTC8300_01176 (HyaD) [SQF02269.1]
  NCTC8300_01349 (YfdH) [SQF02436.1]
GT4
  NCTC8300_01344 [SQF02431.1]
  NCTC8300_01343 (YwaG) [SQF02430.1]
  NCTC8300_01180 (RgpaC) [SQF02273.1]
GT28
  NCTC8300_00618 (MurG) [SQF01728.1]
GT35
  NCTC8300_00756 (GlgP) [SQF01864.1]
GT51
  NCTC8300_01675 (PonA) [SQF02751.1]
  NCTC8300_00509 (Pbp1A) [SQF01632.1]
  NCTC8300_00130 (PbpD) [SQF01266.1]
GT81
  NCTC8300_01322 [SQF02410.1]
GT119
  NCTC8300_01275 (FtsW) [SQF02364.1]
PL8
  NCTC8300_00975 (HylA) [SQF02075.1]
PL12
  NCTC8300_01264 [SQF02354.1]
PL16
  NCTC8300_01412 [SQF02499.1]
  NCTC8300_01000 [SQF02100.1]
CE4
  NCTC8300_00696 (DeadD) [SQF01804.1]
CE9
  NCTC8300_00474 (NagA) [SQF01598.1]
CBM41+CBM41+CBM48+GH13
  NCTC8300_01604 (PulA) [SQF02682.1]
CBM50
  NCTC8300_01379 [SQF02466.1]